Novobiocin biosynthesis in Kazachstania africana (strain ATCC 22294 / BCRC 22015 / CBS 2517 / CECT 1963 / NBRC 1671 / NRRL Y-8276)
Subsystem of Path2Models BMID000000142224, a genome-scale metabolic model of Kazachstania africana (strain ATCC 22294 / BCRC 22015 / CBS 2517 / CECT 1963 / NBRC 1671 / NRRL Y-8276). It holds 2 reactions and 6 genes.
The model assigns no subsystems; reactions are grouped by the KEGG pathway of their KEGG reaction, so a group may be only a fragment of its pathway. Arrows are two-way because the pipeline did not curate directions.

1. L-tyrosine:2-oxoglutarate aminotransferase, EC 2.6.1.1, 2.6.1.5, 2.6.1.57, 2.6.1.9
   2-oxoglutarate + L-tyrosine zwitterion <=> 3-(4-hydroxyphenyl)pyruvate + L-glutamate  (intracellular)
   Genes: ARO8 or AAT2 or AAT1 or HIS5
   KEGG R00734

2. Prephenate:NAD+ oxidoreductase(decarboxylating), EC 1.3.1.12, 1.3.1.43, 1.3.1.52
   prephenate + NAD(+) <=> NADH(2-) + CO(2) + 3-(4-hydroxyphenyl)pyruvate  (intracellular)
   Genes: TYR1 or LOC1
   KEGG R01728